A KEGG organism pathway
Organism: Microcebus murinus (gray mouse lemur) (Eukaryotes > Animals > Mammals > Primates) (part 1 of 2)
Genes are placed on KEGG's reference pathway by orthology. The organism may not use every step.

Reaction sequence 1:
Step 1: Pregnenolone => 17alpha-Hydroxypregnenolone. Pregnenolone + [Reduced NADPH---hemoprotein reductase] + Oxygen <=> 17alpha-Hydroxypregnenolone + [Oxidized NADPH---hemoprotein reductase] + H2O (R03783, EC 1.14.14.19). Catalysed by steroid 17alpha-monooxygenase / 17alpha-hydroxyprogesterone deacetylase: CYP17A1 (105874387).
Step 2: 17alpha-Hydroxypregnenolone <=> 17alpha-Hydroxyprogesterone. 17alpha-Hydroxypregnenolone + NAD+ <=> 17alpha-Hydroxyprogesterone + NADH + H+ (R03327, EC 1.1.1.145, 5.3.3.1). Catalysed by 3beta-hydroxy-Delta5-steroid dehydrogenase / steroid Delta-isomerase: HSD3B2 (105869786).
Step 3: 17alpha-Hydroxyprogesterone => 5alpha-Pregnan-17alpha-ol-3,20-dione. 5alpha-Pregnan-17alpha-ol-3,20-dione + NADP+ <=> 17alpha-Hydroxyprogesterone + NADPH + H+ (R13215, EC 1.3.1.22). Catalysed by 3-oxo-5-alpha-steroid 4-dehydrogenase 1: SRD5A1 (105859939).
Step 4: 5alpha-Pregnan-17alpha-ol-3,20-dione => 5alpha-Pregnane-3alpha,17alpha-diol-20-one. 5alpha-Pregnan-17alpha-ol-3,20-dione + NADH + H+ <=> 5alpha-Pregnane-3alpha,17alpha-diol-20-one + NAD+ (R13216, EC 1.1.1.239). Catalysed by 17beta-estradiol 17-dehydrogenase / all-trans-retinol dehydrogenase (NAD+) / 3alpha(17beta)-hydroxysteroid dehydrogenase (NAD+): 105865568.
Step 5: 5alpha-Pregnane-3alpha,17alpha-diol-20-one => Androsterone. 5alpha-Pregnane-3alpha,17alpha-diol-20-one + [Reduced NADPH---hemoprotein reductase] + Oxygen <=> Androsterone + Acetate + [Oxidized NADPH---hemoprotein reductase] + H2O (R13218, EC 1.14.14.32). Catalysed by steroid 17alpha-monooxygenase / 17alpha-hydroxyprogesterone deacetylase: CYP17A1.
Step 6: Androsterone => Androstan-3alpha,17beta-diol. Androstan-3alpha,17beta-diol + NAD+ <=> Androsterone + NADH + H+ (R13039, EC 1.1.1.51). Catalysed by aldo-keto reductase family 1 member C3: 105858219, 105858220, 105858221, 105858224. Alternatively: Androsterone + NADPH + H+ <=> Androstan-3alpha,17beta-diol + NADP+ (R13219, EC 1.1.1.51, 1.1.1.64). Catalysed by aldo-keto reductase family 1 member C3: 105858219, 105858220, 105858221, 105858224; testosterone 17beta-dehydrogenase (NADP+): HSD17B3 (105883791).
Step 7: Androstan-3alpha,17beta-diol <=> Dihydrotestosterone. Androstan-3alpha,17beta-diol + NAD+ <=> Dihydrotestosterone + NADH + H+ (R04330, EC 1.1.1.239). Catalysed by 17beta-estradiol 17-dehydrogenase / all-trans-retinol dehydrogenase (NAD+) / 3alpha(17beta)-hydroxysteroid dehydrogenase (NAD+): 105865568.

Reaction sequence 2:
Step 1: Cholesterol => 20alpha-Hydroxycholesterol. Cholesterol + Oxygen + 2 H+ + 2 Reduced adrenal ferredoxin <=> 20alpha-Hydroxycholesterol + H2O + 2 Oxidized adrenal ferredoxin (R01454, EC 1.14.15.6). Catalysed by cholesterol monooxygenase (side-chain-cleaving): CYP11A1 (105862155).
Step 2: 20alpha-Hydroxycholesterol => 20alpha,22beta-Dihydroxycholesterol. 20alpha-Hydroxycholesterol + Oxygen + 2 Reduced adrenal ferredoxin + 2 H+ <=> 20alpha,22beta-Dihydroxycholesterol + H2O + 2 Oxidized adrenal ferredoxin (R04854, EC 1.14.15.6). Catalysed by cholesterol monooxygenase (side-chain-cleaving): CYP11A1.
Step 3: From the substrate of step 1: Cholesterol => 22(R)-Hydroxycholesterol. Cholesterol + Oxygen + 2 Reduced adrenal ferredoxin + 2 H+ <=> 22(R)-Hydroxycholesterol + H2O + 2 Oxidized adrenal ferredoxin (R02723, EC 1.14.15.6). Catalysed by cholesterol monooxygenase (side-chain-cleaving): CYP11A1.
Step 4: 22(R)-Hydroxycholesterol => 20alpha,22beta-Dihydroxycholesterol. 22(R)-Hydroxycholesterol + Oxygen + 2 Reduced adrenal ferredoxin + 2 H+ <=> 20alpha,22beta-Dihydroxycholesterol + H2O + 2 Oxidized adrenal ferredoxin (R04855, EC 1.14.15.6). Catalysed by cholesterol monooxygenase (side-chain-cleaving): CYP11A1.
Step 5: 20alpha,22beta-Dihydroxycholesterol => Pregnenolone. 20alpha,22beta-Dihydroxycholesterol + Oxygen + 2 Reduced adrenal ferredoxin + 2 H+ <=> 4-Methylpentanal + Pregnenolone + 2 H2O + 2 Oxidized adrenal ferredoxin (R03933, EC 1.14.15.6). Catalysed by cholesterol monooxygenase (side-chain-cleaving): CYP11A1.
Step 6: Pregnenolone <=> Progesterone. Pregnenolone + NAD+ <=> Progesterone + NADH + H+ (R02216, EC 1.1.1.145, 5.3.3.1). Catalysed by 3beta-hydroxy-Delta5-steroid dehydrogenase / steroid Delta-isomerase: HSD3B2.

Reaction sequence 3:
Step 1: Pregnenolone => 17alpha-Hydroxypregnenolone. Reaction R03783 (CYP17A1), as in step 1 of reaction sequence 1.
Step 2: 17alpha-Hydroxypregnenolone => Dehydroepiandrosterone. 17alpha-Hydroxypregnenolone + [Reduced NADPH---hemoprotein reductase] + Oxygen <=> Dehydroepiandrosterone + Acetate + [Oxidized NADPH---hemoprotein reductase] + H2O (R08517, EC 1.14.14.32). Catalysed by steroid 17alpha-monooxygenase / 17alpha-hydroxyprogesterone deacetylase: CYP17A1.
Step 3: Dehydroepiandrosterone => Androstenedione. Dehydroepiandrosterone + NAD+ <=> Androstenedione + NADH + H+ (R01837, EC 1.1.1.145, 5.3.3.1). Catalysed by 3beta-hydroxy-Delta5-steroid dehydrogenase / steroid Delta-isomerase: HSD3B2.
Step 4: Androstenedione => 19-Hydroxyandrost-4-ene-3,17-dione. Androstenedione + [Reduced NADPH---hemoprotein reductase] + Oxygen <=> 19-Hydroxyandrost-4-ene-3,17-dione + [Oxidized NADPH---hemoprotein reductase] + H2O (R01840, EC 1.14.14.14). Catalysed by aromatase: CYP19A1 (105870707).
Step 5: 19-Hydroxyandrost-4-ene-3,17-dione => 19-Oxoandrost-4-ene-3,17-dione. 19-Hydroxyandrost-4-ene-3,17-dione + [Reduced NADPH---hemoprotein reductase] + Oxygen <=> 19-Oxoandrost-4-ene-3,17-dione + [Oxidized NADPH---hemoprotein reductase] + 2 H2O (R04759, EC 1.14.14.14). Catalysed by aromatase: CYP19A1.
Step 6: 19-Oxoandrost-4-ene-3,17-dione => Estrone. 19-Oxoandrost-4-ene-3,17-dione + Oxygen + [Reduced NADPH---hemoprotein reductase] <=> Estrone + Formate + [Oxidized NADPH---hemoprotein reductase] + H2O (R02351, EC 1.14.14.14). Catalysed by aromatase: CYP19A1.

Reaction sequence 4:
Step 1: Pregnenolone => 17alpha-Hydroxypregnenolone. Reaction R03783 (CYP17A1), as in step 1 of reaction sequence 1.
Step 2: 17alpha-Hydroxypregnenolone => Dehydroepiandrosterone. Reaction R08517 (CYP17A1), as in step 2 of reaction sequence 3.
Step 3: Dehydroepiandrosterone => Androstenedione. Reaction R01837 (HSD3B2), as in step 3 of reaction sequence 3.
Step 4: Androstenedione <=> Testosterone. Testosterone + NAD+ <=> Androstenedione + NADH + H+ (R01836, EC 1.1.1.239, 1.1.1.51). Catalysed by aldo-keto reductase family 1 member C3: 105858219, 105858220, 105858221, 105858224; 17beta-estradiol 17-dehydrogenase / 3alpha(17beta)-hydroxysteroid dehydrogenase (NAD+): HSD17B2 (105859478); 17beta-estradiol 17-dehydrogenase / all-trans-retinol dehydrogenase (NAD+) / 3alpha(17beta)-hydroxysteroid dehydrogenase (NAD+): 105865568; 17beta-estradiol 17-dehydrogenase / 3alpha(17beta)-hydroxysteroid dehydrogenase (NAD+) / 3-oxoacyl-[acyl-carrier protein] reductase alpha subunit: HSD17B8 (105886007). Alternatively: Testosterone + NADP+ <=> Androstenedione + NADPH + H+ (R01838, EC 1.1.1.51, 1.1.1.64). Catalysed by aldo-keto reductase family 1 member C3: 105858219, 105858220, 105858221, 105858224; testosterone 17beta-dehydrogenase (NADP+): HSD17B3.
Step 5: Testosterone => Dihydrotestosterone. Dihydrotestosterone + NADP+ <=> Testosterone + NADPH + H+ (R02497, EC 1.3.1.22). Catalysed by 3-oxo-5-alpha-steroid 4-dehydrogenase 1: SRD5A1; 3-oxo-5-alpha-steroid 4-dehydrogenase 2: SRD5A2 (105884463); 3-oxo-5-alpha-steroid 4-dehydrogenase 3 / polyprenol reductase: SRD5A3 (105867840).

Reaction sequence 5:
Step 1: Progesterone => 11-Deoxycorticosterone. Progesterone + [Reduced NADPH---hemoprotein reductase] + Oxygen <=> 11-Deoxycorticosterone + [Oxidized NADPH---hemoprotein reductase] + H2O (R02213, EC 1.14.14.16). Catalysed by steroid 21-monooxygenase: CYP21A2 (105858145).
Step 2: 11-Deoxycorticosterone => Corticosterone. 11-Deoxycorticosterone + 2 Reduced ferredoxin + Oxygen + 2 H+ <=> Corticosterone + 2 Oxidized ferredoxin + H2O (R03851, EC 1.14.15.4). Catalysed by steroid 11beta-monooxygenase / corticosterone 18-monooxygenase: CYP11B1 (105867373), CYP11B2 (105867374).
Step 3: Corticosterone => 18-Hydroxycorticosterone. Corticosterone + 2 Reduced adrenal ferredoxin + Oxygen + 2 H+ <=> 18-Hydroxycorticosterone + 2 Oxidized adrenal ferredoxin + H2O (R03262, EC 1.14.15.4, 1.14.15.5). Catalysed by steroid 11beta-monooxygenase / corticosterone 18-monooxygenase: CYP11B1, CYP11B2.
Step 4: 18-Hydroxycorticosterone => Aldosterone. 18-Hydroxycorticosterone + Reduced adrenal ferredoxin + Oxygen <=> Aldosterone + Oxidized adrenal ferredoxin + 2 H2O (R03263, EC 1.14.15.4, 1.14.15.5). Catalysed by steroid 11beta-monooxygenase / corticosterone 18-monooxygenase: CYP11B1, CYP11B2.

Reaction sequence 6:
Step 1: Progesterone => 17alpha-Hydroxyprogesterone. Progesterone + [Reduced NADPH---hemoprotein reductase] + Oxygen <=> 17alpha-Hydroxyprogesterone + [Oxidized NADPH---hemoprotein reductase] + H2O (R02211, EC 1.14.14.19). Catalysed by steroid 17alpha-monooxygenase / 17alpha-hydroxyprogesterone deacetylase: CYP17A1.
Step 2: 17alpha-Hydroxyprogesterone => 11-Deoxycortisol. 17alpha-Hydroxyprogesterone + [Reduced NADPH---hemoprotein reductase] + Oxygen <=> 11-Deoxycortisol + [Oxidized NADPH---hemoprotein reductase] + H2O (R03326, EC 1.14.14.16). Catalysed by steroid 21-monooxygenase: CYP21A2.
Step 3: 11-Deoxycortisol => Cortisol. 11-Deoxycortisol + 2 Reduced ferredoxin + Oxygen + 2 H+ <=> Cortisol + 2 Oxidized ferredoxin + H2O (R02843, EC 1.14.15.4). Catalysed by steroid 11beta-monooxygenase / corticosterone 18-monooxygenase: CYP11B1, CYP11B2.
Step 4: Cortisol => Cortisone. Cortisol + NAD+ <=> Cortisone + NADH + H+ (R02834, EC 1.1.1.-). Catalysed by corticosteroid 11-beta-dehydrogenase isozyme 2: HSD11B2 (105859009). Alternatively: Cortisol + NADP+ <=> Cortisone + NADPH + H+ (R02836, EC 1.1.1.146). Catalysed by corticosteroid 11-beta-dehydrogenase isozyme 1: HSD11B1L (105869645), HSD11B1 (105880569).

Further reactions:
- Pregnenolone => 21-Hydroxypregnenolone. Pregnenolone + [Reduced NADPH---hemoprotein reductase] + Oxygen <=> 21-Hydroxypregnenolone + [Oxidized NADPH---hemoprotein reductase] + H2O (R03784, EC 1.14.14.16). Catalysed by steroid 21-monooxygenase: CYP21A2.
- 21-Hydroxypregnenolone => 11-Deoxycorticosterone. 21-Hydroxypregnenolone + NAD+ <=> 11-Deoxycorticosterone + NADH + H+ (R04163, EC 1.1.1.145, 5.3.3.1). Catalysed by 3beta-hydroxy-Delta5-steroid dehydrogenase / steroid Delta-isomerase: HSD3B2.
- 11-Deoxycorticosterone => 5alpha-Dihydrodeoxycorticosterone. 11-Deoxycorticosterone + NADPH + H+ <=> 5alpha-Dihydrodeoxycorticosterone + NADP+ (R08954, EC 1.3.1.22). Catalysed by 3-oxo-5-alpha-steroid 4-dehydrogenase 1: SRD5A1; 3-oxo-5-alpha-steroid 4-dehydrogenase 2: SRD5A2; 3-oxo-5-alpha-steroid 4-dehydrogenase 3 / polyprenol reductase: SRD5A3.
- 5alpha-Dihydrodeoxycorticosterone => Allotetrahydrodeoxycorticosterone. 5alpha-Dihydrodeoxycorticosterone + NADPH + H+ <=> Allotetrahydrodeoxycorticosterone + NADP+ (R08955, EC 1.1.1.213). Catalysed by aldo-keto reductase family 1 member C3: 105858219, 105858220, 105858221, 105858224.
- Pregnenolone => 3beta-Hydroxypregn-5-en-20-one sulfate. Pregnenolone + Sulfate <=> 3beta-Hydroxypregn-5-en-20-one sulfate + H2O (R08942, EC 3.1.6.2). Catalysed by steryl-sulfatase: STS (105881028).
- Pregnenolone => 7alpha-Hydroxypregnenolone. Pregnenolone + NADPH + H+ + Oxygen <=> 7alpha-Hydroxypregnenolone + NADP+ + H2O (R08943, EC 1.14.14.29). Catalysed by 25/26-hydroxycholesterol 7alpha-hydroxylase: CYP7B1 (105870634).
- Pregnenolone => 3beta-Hydroxypregn-5-en-20-one sulfate. Pregnenolone + 3'-Phosphoadenylyl sulfate <=> 3beta-Hydroxypregn-5-en-20-one sulfate + Adenosine 3',5'-bisphosphate (R08978, EC 2.8.2.2). Catalysed by alcohol sulfotransferase: SULT2B1 (105865660).
- 17alpha-Hydroxypregnenolone => 17alpha,21-Dihydroxypregnenolone. 17alpha-Hydroxypregnenolone + [Reduced NADPH---hemoprotein reductase] + Oxygen <=> 17alpha,21-Dihydroxypregnenolone + [Oxidized NADPH---hemoprotein reductase] + H2O (R04675, EC 1.14.14.16). Catalysed by steroid 21-monooxygenase: CYP21A2.
- 17alpha,21-Dihydroxypregnenolone => 11-Deoxycortisol. 11-Deoxycortisol + H+ + NADH <=> 17alpha,21-Dihydroxypregnenolone + NAD+ (R04849, EC 1.1.1.145, 5.3.3.1). Catalysed by 3beta-hydroxy-Delta5-steroid dehydrogenase / steroid Delta-isomerase: HSD3B2.
- 17alpha,21-Dihydroxypregnenolone => 11beta,17alpha,21-Trihydroxypregnenolone. 17alpha,21-Dihydroxypregnenolone + 2 Reduced ferredoxin + Oxygen + 2 H+ <=> 11beta,17alpha,21-Trihydroxypregnenolone + 2 Oxidized ferredoxin + H2O (R04850, EC 1.14.15.4). Catalysed by steroid 11beta-monooxygenase / corticosterone 18-monooxygenase: CYP11B1, CYP11B2.
- 11beta,17alpha,21-Trihydroxypregnenolone => Cortisol. Cortisol + H+ + NADH <=> 11beta,17alpha,21-Trihydroxypregnenolone + NAD+ (R02840, EC 1.1.1.145, 5.3.3.1). Catalysed by 3beta-hydroxy-Delta5-steroid dehydrogenase / steroid Delta-isomerase: HSD3B2.
- Cortisol => Dihydrocortisol. Dihydrocortisol + NADP+ <=> Cortisol + NADPH + H+ (R02841, EC 1.3.1.3). Catalysed by 3-oxo-5-beta-steroid 4-dehydrogenase: AKR1D1 (105859116).
- 11beta-Hydroxyandrost-4-ene-3,17-dione => Adrenosterone. 11beta-Hydroxyandrost-4-ene-3,17-dione + NADP+ <=> Adrenosterone + NADPH + H+ (R04758, EC 1.1.1.146). Catalysed by corticosteroid 11-beta-dehydrogenase isozyme 1: HSD11B1L, HSD11B1.
- 11beta-Hydroxyandrost-4-ene-3,17-dione => 11beta,17beta-Dihydroxy-4-androsten-3-one. 11beta,17beta-Dihydroxy-4-androsten-3-one + NAD+ <=> 11beta-Hydroxyandrost-4-ene-3,17-dione + NADH + H+ (R08945, EC 1.1.1.62). Catalysed by 17beta-estradiol 17-dehydrogenase: HSD17B1 (105859411); 17beta-estradiol 17-dehydrogenase / very-long-chain 3-oxoacyl-CoA reductase: HSD17B12 (105885553); 17beta-estradiol 17-dehydrogenase / 3alpha(17beta)-hydroxysteroid dehydrogenase (NAD+): HSD17B2; 17beta-estradiol 17-dehydrogenase / all-trans-retinol dehydrogenase (NAD+) / 3alpha(17beta)-hydroxysteroid dehydrogenase (NAD+): 105865568; 17beta-estradiol 17-dehydrogenase / 3alpha(17beta)-hydroxysteroid dehydrogenase (NAD+) / 3-oxoacyl-[acyl-carrier protein] reductase alpha subunit: HSD17B8; 17beta-estradiol 17-dehydrogenase / 3beta-hydroxysteroid 3-dehydrogenase: HSD17B7 (105873582).
- 11beta-Hydroxyandrost-4-ene-3,17-dione => 11beta,17beta-Dihydroxy-4-androsten-3-one. 11beta,17beta-Dihydroxy-4-androsten-3-one + NADP+ <=> 11beta-Hydroxyandrost-4-ene-3,17-dione + NADPH + H+ (R08980, EC 1.1.1.62). Catalysed by 17beta-estradiol 17-dehydrogenase: HSD17B1; 17beta-estradiol 17-dehydrogenase / very-long-chain 3-oxoacyl-CoA reductase: HSD17B12; 17beta-estradiol 17-dehydrogenase / 3alpha(17beta)-hydroxysteroid dehydrogenase (NAD+): HSD17B2; 17beta-estradiol 17-dehydrogenase / all-trans-retinol dehydrogenase (NAD+) / 3alpha(17beta)-hydroxysteroid dehydrogenase (NAD+): 105865568; 17beta-estradiol 17-dehydrogenase / 3alpha(17beta)-hydroxysteroid dehydrogenase (NAD+) / 3-oxoacyl-[acyl-carrier protein] reductase alpha subunit: HSD17B8; 17beta-estradiol 17-dehydrogenase / 3beta-hydroxysteroid 3-dehydrogenase: HSD17B7.
- 17alpha-Hydroxyprogesterone => 21-Deoxycortisol. 17alpha-Hydroxyprogesterone + 2 Reduced ferredoxin + Oxygen + 2 H+ <=> 21-Deoxycortisol + 2 Oxidized ferredoxin + H2O (R03329, EC 1.14.15.4). Catalysed by steroid 11beta-monooxygenase / corticosterone 18-monooxygenase: CYP11B1, CYP11B2.
- 21-Deoxycortisol => Cortisol. 21-Deoxycortisol + [Reduced NADPH---hemoprotein reductase] + Oxygen <=> Cortisol + [Oxidized NADPH---hemoprotein reductase] + H2O (R02838, EC 1.14.14.16). Catalysed by steroid 21-monooxygenase: CYP21A2.
- 21-Deoxycortisol => 11beta-Hydroxyandrost-4-ene-3,17-dione. 21-Deoxycortisol + [Reduced NADPH---hemoprotein reductase] + Oxygen <=> 11beta-Hydroxyandrost-4-ene-3,17-dione + Acetate + [Oxidized NADPH---hemoprotein reductase] + H2O (R13460, EC 1.14.14.32). Catalysed by steroid 17alpha-monooxygenase / 17alpha-hydroxyprogesterone deacetylase: CYP17A1.
- 17alpha-Hydroxyprogesterone => Androstenedione. 17alpha-Hydroxyprogesterone + [Reduced NADPH---hemoprotein reductase] + Oxygen <=> Androstenedione + Acetate + [Oxidized NADPH---hemoprotein reductase] + H2O (R08518, EC 1.14.14.32). Catalysed by steroid 17alpha-monooxygenase / 17alpha-hydroxyprogesterone deacetylase: CYP17A1.
- Androstenedione => 5beta-Androstane-3,17-dione. 5beta-Androstane-3,17-dione + NADP+ <=> H+ + NADPH + Androstenedione (R01835, EC 1.3.1.3). Catalysed by 3-oxo-5-beta-steroid 4-dehydrogenase: AKR1D1.
- Etiocholanolone => Etiocholan-3alpha-ol-17-one 3-glucuronide. Etiocholanolone + UDP-glucuronate <=> Etiocholan-3alpha-ol-17-one 3-glucuronide + UDP (R04352, EC 2.4.1.17). Catalysed by glucuronosyltransferase: 105864507, 105864508, 105869279, 105869299, 105869304, 105883051, 105883080, 105883081, 105883083, 105883084, 105883085, 105883086, 105886128, 105886138, 105886140, 105886142, 105886143, 105886144, 109729189, 109729208, 109730987.
- Androstenedione => 11beta-Hydroxyandrost-4-ene-3,17-dione. 2 Reduced adrenal ferredoxin + Androstenedione + Oxygen + 2 H+ <=> 11beta-Hydroxyandrost-4-ene-3,17-dione + 2 Oxidized adrenal ferredoxin + H2O (R02725, EC 1.14.15.4). Catalysed by steroid 11beta-monooxygenase / corticosterone 18-monooxygenase: CYP11B1, CYP11B2.
- Androstenedione => 5alpha-Androstane-3,17-dione. 5alpha-Androstane-3,17-dione + NADP+ <=> Androstenedione + NADPH + H+ (R10242, EC 1.3.1.22). Catalysed by 3-oxo-5-alpha-steroid 4-dehydrogenase 1: SRD5A1; 3-oxo-5-alpha-steroid 4-dehydrogenase 2: SRD5A2; 3-oxo-5-alpha-steroid 4-dehydrogenase 3 / polyprenol reductase: SRD5A3.
- 5alpha-Androstane-3,17-dione => Androsterone. Androsterone + NAD+ <=> 5alpha-Androstane-3,17-dione + NADH + H+ (R02476, EC 1.1.1.239). Catalysed by 17beta-estradiol 17-dehydrogenase / all-trans-retinol dehydrogenase (NAD+) / 3alpha(17beta)-hydroxysteroid dehydrogenase (NAD+): 105865568.
- Androsterone => Androsterone glucuronide. Androsterone + UDP-glucuronate <=> Androsterone glucuronide + UDP (R02478, EC 2.4.1.17). Catalysed by glucuronosyltransferase: 105864507, 105864508, 105869279, 105869299, 105869304, 105883051, 105883080, 105883081, 105883083, 105883084, 105883085, 105883086, 105886128, 105886138, 105886140, 105886142, 105886143, 105886144, 109729189, 109729208, 109730987.
- 5alpha-Androstane-3,17-dione => Dihydrotestosterone. 5alpha-Androstane-3,17-dione + NADPH + H+ <=> Dihydrotestosterone + NADP+ (R13220, EC 1.1.1.51, 1.1.1.64). Catalysed by aldo-keto reductase family 1 member C3: 105858219, 105858220, 105858221, 105858224; testosterone 17beta-dehydrogenase (NADP+): HSD17B3.
- 5alpha-Androstane-3,17-dione => Dihydrotestosterone. 5alpha-Androstane-3,17-dione + NADH + H+ <=> Dihydrotestosterone + NAD+ (R13221, EC 1.1.1.51). Catalysed by aldo-keto reductase family 1 member C3: 105858219, 105858220, 105858221, 105858224.
- Cholesterol => Cholesterol sulfate. Cholesterol + Sulfate <=> Cholesterol sulfate + H2O (R08941, EC 3.1.6.2). Catalysed by steryl-sulfatase: STS.
- Cholesterol => Cholesterol sulfate. Cholesterol + 3'-Phosphoadenylyl sulfate <=> Cholesterol sulfate + Adenosine 3',5'-bisphosphate (R08977, EC 2.8.2.2). Catalysed by alcohol sulfotransferase: SULT2B1.

This pathway is Steroid hormone biosynthesis - Microcebus murinus (gray mouse lemur).
KEGG pathway mmur00140
Class: Metabolism > Lipid metabolism

Steroid hormones derived from cholesterol are a class of biologically active compounds in vertebrates. The cholesterol side-chain cleavage enzyme CYP11A1 catalyzes conversion of cholesterol, a C27 compound, to the first C21 steroid, pregnenolone, which is converted by a bifunctional enzyme complex to the gestagen hormone, progesterone. Pregnenolone and progesterone are the starting materials for the three groups of steroids: C21 steroids of glucocorticoids and mineralocorticoids, C19 steroids of androgens, and C18 steroids of estrogens. (i) Progesterone is converted by hydroxylations at carbons 21 and 11 to corticosterone, which is further modified by hydroxylation and oxydoreduction at carbon 18 to yield aldosterone, a mineralcorticoid. Cortisol, the main glucocorticoid, is formed from 17alpha-hydroxyprogesterone with 11-deoxycortisol as an intermediate. (ii) Male hormone testosterone is formed from pregnenolone by two pathways, delta5 pathway via dehydroepiandrosterone and delta4 pathway via androstenedione. The enzyme CYP17A1 is responsible for the 17,20 lyase and 17alpha-hydroxylase activities in respective pathways. (iii) Female hormones estrone and estradiol are formed from testosterone and 4-androstene-3,17-dione by oxidative removal of the C19 methyl group and subsequent aromatization of ring A. In addition to these three groups, recent studies show that there is another group, termed neurosteroids, synthesized in the brain rather than the peripheral endocrine gland.
